Organism: Agromyces aureus. Proteins placed by automatic annotation (unreviewed entries).

Other members. Genes: ATC03_14175 (A0A191WL51)

Pathway: dTDP-L-rhamnose biosynthesis (carbohydrate biosynthesis) in Agromyces aureus.
